A KEGG organism pathway
Organism: Bacillus cereus biovar anthracis CI (Prokaryotes > Bacteria > Bacilli > Bacillus)
Derived from the reference map by orthology, which does not show that the pathway is active here.

Interactions and regulation (reference wiring, genes placed by orthology)
* Key: -> activation, -| inhibition, => induced expression, =| repressed expression, --- binding, -+- dissociation, ..> indirect effect, -/- lost interaction, ... state change.
* Orthophosphate is linked to the complex of pstB + pstA1/pstA2 + pstC1/pstC2 + pstS1/pstS2 (relation type not given)
* Orthophosphoric monoester is linked to the complex of BACI_c36350 [phnC] + BACI_c36330 [phnE]/BACI_c36340 [phnE] + BACI_c36360 [phnD] (relation type not given)
* Teichoic acid is linked to the complex of BACI_c52620 [tagH] + BACI_c52630 [tagG] (relation type not given)
* Alkanesulfonate is linked to the complex of ssuB + ssuC + ssuA (relation type not given)
* 4-Amino-5-hydroxymethyl-2-methylpyrimidine/N-Formyl-4-amino-5-aminomethyl-2-methylpyrimidine is linked to the complex of BACI_c07570 [thiZ] + BACI_c07580 [thiX] + BACI_c07590 [thiY] (relation type not given)
* L-Aspartate/L-Glutamate/L-Glutamine is linked to the complex of glnH + glnP1/glnP2 + glnQ2 (relation type not given)
* Hemine is linked to the complex of BACI_c31970 [hrtA] + BACI_c31980 [hrtB] (relation type not given)
* Spermidine/Putrescine is linked to the complex of potA + potB + potC + potD (relation type not given)
* Fe3+ is linked to the complex of BACI_c13580 [afuC]/BACI_c17370 [afuC] + afuB/BACI_c17390 [afuB] + afuA1/BACI_c17380 [afuA]/BACI_c52530 [afuA] (relation type not given)
* Molybdate is linked to the complex of modB + modA (relation type not given)
* L-Cystine is linked to the complex of BACI_c09020 [tcyC] + BACI_c09010 [tcyB] + BACI_c09000 [tcyA] (relation type not given)
* Bacitracin is linked to the complex of BACI_c48220 [bceA]/BACI_c48320 [bceA]/BACI_c51010 [bceA] + BACI_c48210 [bceB]/BACI_c48310 [bceB]/BACI_c51020 [bceB] (relation type not given)
* L-Arginine/L-Lysine/L-Histidine is linked to the complex of BACI_c41210 [artP] + BACI_c41200 [artQ] + BACI_c41190 [artR] (relation type not given)
* Maltose/Maltodextrin is linked to BACI_c39780 [msmX] (relation type not given)
* Betaine/Choline/L-Proline is linked to the complex of opuAA + opuAB + opuAC (relation type not given)
* Betaine/Choline/L-Proline is linked to the complex of opuCA + opuBB (relation type not given)
* Galactose oligosaccharide/Cyclomaltodextrin/Maltodextrin is linked to the complex of BACI_c39780 [msmX] + malD + malC + BACI_c39720 [cycB] (relation type not given)
* L-Valine/L-Leucine/L-Isoleucine is linked to the complex of livF + livG + livM + livH + BACI_c19090 [livK] (relation type not given)
* Melibiose/Raffinose/Isomaltotriose is linked to BACI_c39780 [msmX] (relation type not given)
* Mannitol/D-Sorbitol is linked to BACI_c39780 [msmX] (relation type not given)
* D-Methionine is linked to the complex of BACI_c02120 [metN]/BACI_c03570 [metN]/BACI_c49930 [metN] + BACI_c02110 [metI]/BACI_c03580 [metI]/BACI_c49920 [metI] + BACI_c02130 [metQ] group (BACI_c02130 [metQ], BACI_c03590 [metQ], BACI_c49900 [metQ], BACI_c49910 [metQ]) (relation type not given)
* Sucrose/Maltose/alpha,alpha-Trehalose is linked to BACI_c39780 [msmX] (relation type not given)
* Oligopeptide is linked to the complex of oppF5 + oppD5 + oppC6 + oppB6 + oppA1 group (oppA1, oppA2, oppA8, oppA10, oppA11, oppA12, oppA13, BACI_c35260 [oppA], BACI_c35270 [oppA], BACI_c35310 [oppA], BACI_pCIXO200880 [oppA]) (relation type not given)
* Cellobiose is linked to BACI_c39780 [msmX] (relation type not given)
* alpha-1,5-L-Arabinobiose/alpha-1,5-L-Arabinotriose/alpha-1,5-L-Arabinotetraose is linked to BACI_c39780 [msmX] (relation type not given)
* Chitobiose is linked to BACI_c39780 [msmX] (relation type not given)
* Manganese is linked to the complex of BACI_c31390 [mntA] + BACI_c31380 [mntB] + BACI_c31370 [mntC] (relation type not given)
* D-Glucose/D-Mannose is linked to BACI_c39780 [msmX] (relation type not given)
* Adenosine/Inosine/Uridine is linked to the complex of BACI_c37420 [bmpA] + BACI_c37390 [nupC] + BACI_c37410 [nupA] + BACI_c37400 [nupB] (relation type not given)
* Zinc cation is linked to the complex of BACI_c42520 [znuC] + BACI_c42510 [znuB] + znuA/BACI_pCIXO101830 [znuA] (relation type not given)
* AI-2/D-Ribose/D-Xylose is linked to the complex of rbsA + rbsC + rbsB (relation type not given)
* Biotin is linked to bioY/BACI_c35770 [bioY] (relation type not given)
* AI-2 is linked to the complex of BACI_c29330 [lsrA] + BACI_c29310 [lsrD] + BACI_c29320 [lsrC] + BACI_c29300 [lsrB] (relation type not given)
* Biotin is linked to the complex of ABC transporter/cbiQ/BACI_c32630 [ecfT] + BACI_c01660 [ecfA1] + bioY/BACI_c35770 [bioY] + BACI_c01670 [ecfA2] (relation type not given)
* sn-Glycerol 3-phosphate is linked to the complex of ABC transporter + BACI_c05770 [ugpE] + BACI_c05760 [ugpA] + BACI_c05790 [ugpB] (relation type not given)

Genes
* ssuA (BACI_c28770): alkanesulfonates-binding protein [K15553]
* ssuC (BACI_c28760): alkanesulfonates transport system permease; sulfonate ABC transporter, permease [K15554]
* ssuB (BACI_c28780): alkanesulfonates transport ATP-binding protein [K15555; EC 7.6.2.14]
* BACI_c07590: ABC transporter, substrate-binding protein [K15598]
* BACI_c07580: ABC transporter, permease [K15599]
* BACI_c07570: ABC transporter, ATP-binding protein [K15600]
* modA (BACI_c02400): molybdenum ABC transporter, substrate-binding protein [K02020]
* modB (BACI_c02390): molybdenum ABC transporter, permease [K02018]
* afuA1 (BACI_c13560): ABC transporter, solute-binding protein [K02012]
* BACI_c17380: ABC transporter, substrate-binding protein [K02012]
* BACI_c52530: possible ABC transporter, substrate-binding protein [K02012]
* afuB (BACI_c13590): ABC transporter, permease; possible iron transporter [K02011]
* BACI_c17390: ABC transporter, permease protein, putative [K02011]
* BACI_c13580: ABC transporter, ATP-binding protein [K02010; EC 7.2.2.7]
* BACI_c17370: ABC transporter, ATP-binding protein [K02010; EC 7.2.2.7]
* potD (BACI_c13220): spermidine/putrescine ABC transporter, spermidine/putrescine-binding protein [K11069]
* potC (BACI_c13210): spermidine/putrescine ABC transporter, permease [K11070]
* potB (BACI_c13200): spermidine/putrescine ABC transporter, permease [K11071]
* potA (BACI_c13190): spermidine/putrescine ABC transporter, ATP-binding protein [K11072; EC 7.6.2.11]
* opuAC (BACI_c27510): glycine betaine-binding protein [K02002]
* opuAB (BACI_c27490): glycine betaine/L-proline ABC transporter, permease [K02001]
* opuAA (BACI_c27500): glycine betaine/L-proline ABC transporter, ATP-binding protein [K02000; EC 7.6.2.9]
* opuBB (BACI_c22430): glycine betaine/choline ABC transporter, ATP-binding protein [K05845, K05846]
* opuCA (BACI_c22420): glycine betaine ABC transporter, ATP-binding protein [K05847; EC 7.6.2.9]
* BACI_c39780: sugar ABC transporter, ATP-binding protein [K10112; EC 7.5.2.-]
* BACI_c39720: maltose-maltodextrin ABC-related solute binding protein [K15770]
* malC (BACI_c39710): maltosaccharide ABC transporter, permease [K15771]
* malD (BACI_c39700): maltosaccharide ABC transporter, permease [K15772]
* BACI_c37420: lipoprotein, Bmp family [K07335]
* BACI_c37400: branched-chain amino acid transport system, permease component [K23535]
* BACI_c37390: branched-chain amino acid transport system, permease component [K23536]
* BACI_c37410: ABC transporter, ATP-binding protein, C-terminal part [K23537]
* rbsB (BACI_c06790): ribose ABC transporter, ribose-binding protein [K10439]
* rbsC (BACI_c06780): ribose ABC transporter, permease [K10440]
* rbsA (BACI_c06770): ribose ABC transporter, ATP-binding protein [K10441; EC 7.5.2.7]
* rbsD (BACI_c06760): ribose ABC transporter, permease [K06726; EC 5.4.99.62]
* BACI_c05790: probable glycerol-3-phosphate ABC transporter, glycerol-3-phosphate-binding protein [K05813]
* BACI_c05760: probable glycerol-3-phosphate ABC transporter, permease [K05814]
* BACI_c05770: probable glycerol-3-phosphate ABC transporter, permease [K05815]
* ABC transporter (BACI_c05740): probable glycerol-3-phosphate ABC transporter, ATP-binding protein [K05816; EC 7.6.2.10]
* pstS1 (BACI_c07240): phosphate ABC transporter, phosphate-binding protein [K02040]
* pstS2 (BACI_c42420): phosphate ABC transporter, phosphate-binding protein [K02040]
* pstC1 (BACI_c07250): phosphate ABC transporter, permease [K02037]
* pstC2 (BACI_c42410): phosphate ABC transporter, permease [K02037]
* pstA1 (BACI_c07260): phosphate ABC transporter, permease [K02038]
* pstA2 (BACI_c42400): phosphate ABC transporter, permease [K02038]
* pstB (BACI_c42390): phosphate ABC transporter, ATP-binding protein [K02036; EC 7.3.2.1]
* BACI_c36360: phosphonate ABC transporter, phosphonate-binding protein, putative [K02044]
* BACI_c36330: phosphonate ABC transporter, permease [K02042]
* BACI_c36340: phosphonate ABC transporter, permease [K02042]
* BACI_c36350: phosphonate ABC transporter, ATP-binding protein [K02041; EC 7.3.2.2]
* glnH (BACI_c06530): ABC transporter, substrate-binding protein; probable glutamine-binding protein [K10039]
* glnP1 (BACI_c06540): ABC transporter, permease; probable glutamine ABC transporter, permease [K10040]
* glnP2 (BACI_c06550): ABC transporter, permease; probable glutamine ABC transporter, permease [K10040]
* glnQ2 (BACI_c06520): ABC transporter, ATP-binding protein; probable glutamine ABC transporter, ATP-binding [K10041; EC 7.4.2.1]
* BACI_c09000: amino acid ABC transporter, amino acid-binding protein [K02424]
* BACI_c09010: amino acid ABC transporter, permease [K10009]
* BACI_c09020: amino acid ABC transporter, ATP-binding protein [K10010; EC 7.4.2.1]
* BACI_c41210: amino acid ABC transporter, amino acid-binding protein [K23059]
* BACI_c41200: amino acid ABC transporter, permease [K17077]
* BACI_c41190: amino acid ABC transporter, ATP-binding protein [K23060; EC 7.4.2.1]
* BACI_c19090: branched-chain amino acid ABC transporter, substrate-binding protein [K01999]
* livH (BACI_c19120): branched-chain amino acid ABC transporter, permease [K01997]
* livM (BACI_c19130): branched chain amino acid ABC transporter, permease [K01998]
* livG (BACI_c19100): branched-chain amino acid ABC transporter, ATP-binding protein [K01995]
* livF (BACI_c19110): branched-chain amino acid ABC transporter, ATP-binding protein [K01996]
* BACI_c02130: ABC transporter, substrate-binding protein [K02073]
* BACI_c03590: ABC transporter, substrate-binding protein [K02073]
* BACI_c49900: ABC transporter, substrate-binding protein [K02073]
* BACI_c49910: ABC transporter, substrate-binding protein [K02073]
* BACI_c02110: ABC transporter, permease protein [K02072]
* BACI_c03580: ABC transporter, permease [K02072]
* BACI_c49920: ABC transporter, permease [K02072]
* BACI_c02120: ABC transporter, ATP-binding protein [K02071]
* BACI_c03570: ABC transporter, ATP-binding protein [K02071]
* BACI_c49930: ABC transporter, ATP-binding protein [K02071]
* oppA1 (BACI_c02280): oligopeptide ABC transporter, oligopeptide-binding protein [K15580]
* oppA2 (BACI_c02330): oligopeptide ABC transporter, oligopeptide-binding protein [K15580]
* oppA8 (BACI_c12170): oligopeptide ABC transporter, oligopeptide-binding protein, N-terminal domain protein [K15580]
* oppA10 (BACI_c18190): oligopeptide ABC transporter, oligopeptide-binding protein [K15580]
* oppA11 (BACI_c18550): oligopeptide ABC transporter, oligopeptide-binding protein [K15580]
* oppA12 (BACI_c20030): oligopeptide ABC transporter, oligopeptide-binding protein [K15580]
* oppA13 (BACI_c28160): oligopeptide ABC transporter, oligopeptide-binding protein [K15580]
* BACI_c35260: putative oligopeptide ABC transporter, oligopeptide-binding protein [K15580]
* BACI_c35270: putative oligopeptide ABC transporter, oligopeptide-binding protein [K15580]
* BACI_c35310: putative oligopeptide ABC transporter, oligopeptide-binding protein [K15580]
* BACI_pCIXO200880: extracellular solute-binding protein family 5 [K15580]
* oppB6 (BACI_c12190): oligopeptide ABC transporter, permease [K15581]
* oppC6 (BACI_c12200): oligopeptide ABC transporter, permease [K15582]
* oppD5 (BACI_c12210): oligopeptide ABC transporter, ATP-binding protein [K15583]
* oppF5 (BACI_c12220): oligopeptide ABC transporter, ATP-binding protein [K10823]
* BACI_c31370: adhesion lipoprotein [K19975]
* BACI_c31380: ABC transporter, permease protein [K19976]
* BACI_c31390: ABC transporter, ATP-binding protein [K19973; EC 7.2.2.5]
* znuA (BACI_c19970): high-affinity zinc uptake system periplasmic-binding protein [K09815]
* BACI_pCIXO101830: zinc-binding lipoprotein adca domain protein [K09815]
* BACI_c42510: ABC transporter, permease, family 3 [K09816]
* BACI_c42520: ABC transporter, ATP-binding protein [K09817; EC 7.2.2.20]
* BACI_c35770: bioY family protein [K03523]
* bioY (BACI_c49250): biotin synthesis BioY protein [K03523]
* ABC transporter (BACI_c01680): possible cobalt transport protein [K16785]
* cbiQ (BACI_c26170): ABC transporter, permease; cobalt transport protein [K16785]
* BACI_c32630: putative Cobalt transport protein [K16785]
* BACI_c01660: ABC transporter, ATP-binding protein [K16786; EC 7.-.-.-]
* BACI_c01670: ABC transporter, ATP-binding protein [K16787; EC 7.-.-.-]
* BACI_c29300: sugar ABC transporter, sugar-binding protein [K10555]
* BACI_c29320: sugar ABC transporter, permease [K10556]
* BACI_c29310: sugar ABC transporter, permease [K10557]
* BACI_c29330: sugar ABC transporter, ATP-binding protein [K10558]
* BACI_c52630: techoic acid ABC transporter, efflux permease, putative [K09692]
* BACI_c52620: polysaccharide ABC transporter, ATP-binding protein [K09693; EC 7.5.2.4]
* BACI_c31980: predicted permease [K09813]
* BACI_c31970: ABC transporter related, ATP-binding protein [K09814; EC 7.6.2.-]
* BACI_c48210: ABC transporter permease protein [K11632]
* BACI_c48310: ABC transporter, permease [K11632]
* BACI_c51020: putative permease [K11632]
* BACI_c48220: ABC transporter, ATP-binding protein [K11631]
* BACI_c48320: ABC transporter, ATP-binding protein [K11631]
* BACI_c51010: putative ABC transporter, ATP-binding protein [K11631]
* mrsG (BACI_c10390): ABC transporter, permease; possible MrsG protein [K20460]
* mrsE (BACI_c10400): permease; possible MrsE protein [K20461]
* mrsF (BACI_c10380): ABC transporter, ATP-binding protein; probable MrsF protein [K20459]
* BACI_c37160: predicted transporter protein [K20491]
* BACI_c37150: putative permease [K20492]
* BACI_c37170: predicted ABC transporter, ATPase component [K20490]
* ftsX (BACI_c51700): cell division ABC transporter, permease [K09811]
* ftsE (BACI_c51710): cell division ABC transporter, ATP-binding protein [K09812]
* BACI_c40460: conserved membrane protein [K16919]
* BACI_c40450: ABC transporter, ATP-binding protein [K16921]
* BACI_c08980: multidrug ABC transporter, ATP-binding protein and permease [K18889]
* BACI_c36290: C-terminal part of ATP-binding/permease protein [K18889]
* BACI_c08990: multidrug resistance ABC transporter, ATP-binding protein and permease [K18890]
* BACI_c36280: ABC transporter, ATP-binding protein [K18890]
* BACI_c23850: multidrug resistance ABC transporter, ATP-binding and permease [K18887]
* BACI_c23860: multidrug resistance ABC transporter, ATP-binding and permease [K18888]
* cydC (BACI_c19230): transport ATP-binding protein [K16012]
* cydD (BACI_c19220): ABC transporter, ATP-binding and permease [K16013]
* expZ (BACI_c25790): ABC transporter, ATP-binding protein [K18231]
* BACI_c24990: transporter [K19350]

Compounds on the reference map, across all species
Orthophosphate; L-Glutamate; D-Glucose; Heme; Manganese; Glycine; Zinc cation; L-Alanine; L-Lysine; L-Aspartate; Glutathione; Sulfate; L-Arginine; L-Glutamine; L-Serine; Copper; L-Ornithine; L-Phenylalanine; Urea; Nitrite; Sucrose; sn-Glycerol 3-phosphate; D-Fructose; Oligopeptide; Dipeptide; Choline; Glycerol; Biotin; D-Ribose; L-Leucine; Putrescine; L-Histidine; myo-Inositol; N-Acetyl-D-glucosamine; L-Proline; L-Amino acid; D-Mannose; Cobalt ion; D-Xylose; L-Valine; Cellobiose; L-Threonine; Maltose; Adenosine; Lactose; Nitrate; Taurine; Riboflavin; L-Arabinose; HCO3-; Nickel; Inosine; Uridine; Spermidine; Thiosulfate; Deoxyguanosine; D-Galacturonate; Lipopolysaccharide; Thiamine; Xylitol; Guanosine; Mannitol; L-Isoleucine; 5-Aminolevulinate; Pectate; Cytidine; Carnitine; L-Cystine; Raffinose; Erythritol; Deoxyuridine; Deoxyadenosine; Betaine; D-Sorbitol; D-Methionine; Phospholipid; Deoxycytidine; Choline sulfate; Cyclomaltodextrin; alpha,alpha-Trehalose; Orthophosphoric monoester; Hydroxyproline; Inositol 1-phosphate; 4-Trimethylammoniobutanoate; 4-Amino-5-hydroxymethyl-2-methylpyrimidine; Sodium cation; Cyanate; D-Allose; Phthalate; Xylobiose; Bacitracin; Chitobiose; Nopaline; D-Rhamnose; Xanthosine; Lipoprotein; Maltotriose; Maltodextrin; Oleandomycin; Isomaltotriose; Digalacturonate; 2-Aminoethylphosphonate; Galactose oligosaccharide; Methyl beta-D-galactoside; (E)-4-(Trimethylammonio)but-2-enoate; Octopine; Ciprofloxacin; Melibiose; Deoxyinosine; Vitamin B12; Fe(III)hydroxamate; Fe(III)dicitrate; Fe-enterobactin; Molybdate; Norfloxacin; Capsular polysaccharide; Lipo-oligosaccharide; Teichoic acid; Hemine; Sparfloxacin; Moxifloxacin; Polymyxin B; Colistin sulfate; Fe2+; Fe3+; Alkanesulfonate; Coelichelin; AI-2; Mannopine; Nickel(2+); N-Formyl-4-amino-5-aminomethyl-2-methylpyrimidine; alpha-1,5-L-Arabinobiose; alpha-1,5-L-Arabinotriose; alpha-1,5-L-Arabinotetraose; Aldotetraouronic acid; Tungstate; D-Galactofuranose; S-Methyl-L-cysteine; Maltotetraose

The pathway described above: ABC transporters - Bacillus cereus biovar anthracis CI
KEGG pathway bal02010
Class: Environmental Information Processing > Membrane transport

The ATP-binding cassette (ABC) transporters form one of the largest known protein families, and are widespread in bacteria, archaea, and eukaryotes. They couple ATP hydrolysis to active transport of a wide variety of substrates such as ions, sugars, lipids, sterols, peptides, proteins, and drugs. The structure of a prokaryotic ABC transporter usually consists of three components; typically two integral membrane proteins each having six transmembrane segments, two peripheral proteins that bind and hydrolyze ATP, and a periplasmic (or lipoprotein) substrate-binding protein. Many of the genes for the three components form operons as in fact observed in many bacterial and archaeal genomes. On the other hand, in a typical eukaryotic ABC transporter, the membrane spanning protein and the ATP-binding protein are fused, forming a multi-domain protein with the membrane-spanning domain (MSD) and the nucleotide-binding domain (NBD).
